Malonyl-CoA biosynthesis in Tepidimonas thermarum

Class: Lipid metabolism. Proteins placed by automatic annotation (unreviewed entries).

Sub-pathway: malonyl-CoA from acetyl-CoA
Step 1 of 1: biotin carboxylase (EC 6.3.4.14). Genes: accC (Tther_01981, A0A554WYH9)
  N(6)-biotinyl-L-lysyl-[protein] + hydrogencarbonate + ATP = N(6)-carboxybiotinyl-L-lysyl-[protein] + ADP + phosphate + H(+) [RHEA:13501]
Step 1 of 1: acetyl-CoA carboxytransferase (EC 2.1.3.15). Genes: accA (Tther_00722, A0A554X5B0), accD (Tther_00463, A0A554X729)
  N(6)-carboxybiotinyl-L-lysyl-[protein] + acetyl-CoA = N(6)-biotinyl-L-lysyl-[protein] + malonyl-CoA [RHEA:54728]

Not placed at a step:
Member: propionyl-CoA carboxylase (EC 6.4.1.3). Genes: accA1_2 (Tther_01314, A0A554X1R6)
  propanoyl-CoA + hydrogencarbonate + ATP = (S)-methylmalonyl-CoA + ADP + phosphate + H(+) [RHEA:23720]
